Carbohydrate-active enzymes of one genome, by CAZy family (locus or protein name [GenBank protein]).
Glycoside Hydrolases (GH) in 65 proteins; GlycosylTransferases (GT) in 26 proteins; Carbohydrate Esterases (CE) in 1 proteins; Carbohydrate-Binding Modules (CBM) in 11 proteins

GH2
  PWA56_03835 [WDY40968.1]
  PWA56_03330 (fragment) [WDY40875.1]
GH3
  PWA56_03575 [WDY40923.1]
  PWA56_10465 (fragment) [WDY41368.1]
  PWA56_08290 [WDY39886.1]
GH5
  PWA56_08285 [WDY39885.1]
GH13
  PWA56_10250 [WDY41365.1]
  PWA56_04275 [WDY41046.1]
  PWA56_00805 [WDY40430.1]
  PWA56_00775 (GtfA) [WDY40424.1]
  PWA56_00820 (fragment) [WDY40433.1]
  PWA56_00825 (fragment) [WDY40434.1]
  PWA56_01470 [WDY40546.1]
  PWA56_00155 [WDY40320.1]
  PWA56_09475 [WDY40099.1]
  PWA56_10260 [WDY40232.1]
GH18+CBM5
  PWA56_07700 [WDY39775.1]
GH20
  PWA56_07725 [WDY39780.1]
GH25
  PWA56_09875 [WDY40168.1]
  PWA56_06205 [WDY39508.1]
GH27
  PWA56_10015 (fragment) [WDY41363.1]
GH30
  PWA56_08295 (fragment) [WDY39887.1]
GH30+CBM13
  PWA56_10105 [WDY40209.1]
GH31
  PWA56_07715 [WDY39778.1]
  PWA56_00840 [WDY40437.1]
  PWA56_00765 (fragment) [WDY40422.1]
GH32
  PWA56_07465 [WDY39733.1]
GH36
  PWA56_10320 [WDY40243.1]
  PWA56_10255 [WDY40231.1]
GH42
  PWA56_02795 [WDY40780.1]
  PWA56_03850 (fragment) [WDY40971.1]
  PWA56_02295 [WDY40692.1]
GH43
  PWA56_10100 [WDY40208.1]
  PWA56_09985 [WDY40187.1]
  PWA56_01300 [WDY40516.1]
  PWA56_09980 [WDY40186.1]
  PWA56_10145 [WDY40216.1]
  PWA56_09965 [WDY40183.1]
  PWA56_10150 [WDY40217.1]
  PWA56_09990 [WDY40188.1]
GH43+CBM22+CBM91
  PWA56_09425 [WDY40091.1]
GH43+GH43
  PWA56_10140 [WDY40215.1]
GH51
  PWA56_02960 [WDY40810.1]
  PWA56_09060 [WDY40024.1]
  PWA56_10000 [WDY40190.1]
  PWA56_02805 [WDY40781.1]
  PWA56_00755 [WDY40420.1]
GH77
  PWA56_09260 (MalQ) [WDY40063.1]
  PWA56_00815 (MalQ) [WDY40432.1]
GH101+CBM32
  PWA56_01105 [WDY40481.1]
GH112
  PWA56_08920 (GnpA) [WDY39999.1]
GH121
  PWA56_01295 [WDY40515.1]
GH127
  PWA56_01290 (Hypba1) [WDY40514.1]
  PWA56_10030 [WDY40195.1]
GH129
  PWA56_04665 [WDY41120.1]
GH136
  PWA56_08305 [WDY39889.1]
GH172
  PWA56_02885 [WDY40797.1]
  PWA56_10280 [WDY40236.1]
GH184
  PWA56_04340 [WDY41059.1]
GHnc
  PWA56_00445 [WDY40366.1]
  PWA56_02495 [WDY40725.1]
GT2
  PWA56_08720 [WDY39964.1]
  PWA56_00650 [WDY40403.1]
  PWA56_09890 (fragment) [WDY41360.1]
  PWA56_01210 [WDY40499.1]
  PWA56_00010 (fragment) [WDY40303.1]
  PWA56_07705 [WDY39776.1]
  PWA56_10415 [WDY40261.1]
  PWA56_08730 [WDY39966.1]
  PWA56_09790 [WDY40152.1]
  PWA56_00015 (fragment) [WDY40304.1]
  PWA56_07785 [WDY39792.1]
  PWA56_09885 [WDY40170.1]
GT4
  PWA56_02380 [WDY40706.1]
  PWA56_02355 (fragment) [WDY40702.1]
  PWA56_03140 [WDY40843.1]
  PWA56_04675 (GlgA) [WDY41122.1]
  PWA56_02360 (fragment) [WDY40703.1]
  PWA56_02365 [WDY40704.1]
GT28
  PWA56_07115 [WDY39670.1]
GT35
  PWA56_00505 [WDY40376.1]
GT51
  PWA56_02550 [WDY40736.1]
  PWA56_01005 [WDY40465.1]
GT119
  PWA56_07120 (FtsW) [WDY39671.1]
  PWA56_00555 [WDY40386.1]
GTnc
  PWA56_03690 [WDY40941.1]
  PWA56_02395 [WDY40709.1]
CE9
  PWA56_07045 [WDY39657.1]
CBM22+GH43+CBM6
  PWA56_09430 [WDY40092.1]
CBM48+GH13
  PWA56_03730 (GlgB) [WDY40949.1]
  PWA56_03820 (GlgX) [WDY40966.1]
  PWA56_09245 (GlgX) [WDY40060.1]
CBM50
  PWA56_07180 [WDY39683.1]

The entry described above is Bifidobacterium longum subsp. longum F2.